MapMan bin: Solute transport > porins > outer membrane porin (OEP23)
Species: Selaginella moellendorffii
Database: MapMan bin assignment (PLAZA 5.0)
Identifier: 24.4.3
Parent bin: Solute transport > porins

Genes assigned to this bin (1):
- SMO364G0252
